Asparagine biosynthesis in Pseudolabrys sp. FHR47

Genome GCF_005153485.1 (Alphaproteobacteria); 1 of 2 orthologous groups present.

- AsnB, Asparagine synthetase B (glutamine-hydrolyzing) (COG0367; EC 6.3.5.4): E8Q40_RS07905 (WP_137043865.1, 642 aa), E8Q40_RS11435 (WP_137044678.1, 530 aa)
Not found in this genome: AsnA (COG2502)
